16bestgem Chordaria linearis: sterol:steryl ester interconversion (yeast)
Organism: Chordaria linearis
4 reactions and 3 genes.

1. lanosterol O-acyltransferase (RXN-15132)
   oleoyl-CoA + lanosterol -> lanosteryl oleate + CoA  (cytosol)
   Genes: C_linearis_contig9_16593_1

2. lanosterol esterase (RXN-15133)
   lanosteryl oleate + H2O -> lanosterol + oleate + H+  (cytosol)
   Genes: (C_linearis_contig86_16223_1) or (C_linearis_contig82_16010_1)

3. ergosterol O-acyltransferase (RXN-15134)
   oleoyl-CoA + ergosterol -> ergosteryl oleate + CoA  (cytosol)
   Genes: C_linearis_contig9_16593_1

4. ergosterol esterase (RXN-15135)
   ergosteryl oleate + H2O -> ergosterol + oleate + H+  (cytosol)
   Genes: (C_linearis_contig86_16223_1) or (C_linearis_contig82_16010_1)

Genes: C_linearis_contig9_16593_1, C_linearis_contig86_16223_1, C_linearis_contig82_16010_1